L-threonine biosynthesis in Marilutibacter aestuarii

Class: Amino-acid biosynthesis. Proteins placed by automatic annotation (unreviewed entries).

Sub-pathway: L-threonine from L-aspartate
Step 1 of 5: aspartate kinase (EC 2.7.2.4); homoserine dehydrogenase (EC 1.1.1.3). Genes: thrA (FKV25_00210, A0A508ATA0)
  L-aspartate + ATP = 4-phospho-L-aspartate + ADP [RHEA:23776]
  L-homoserine + NAD(+) = L-aspartate 4-semialdehyde + NADH + H(+) [RHEA:15757]
  L-homoserine + NADP(+) = L-aspartate 4-semialdehyde + NADPH + H(+) [RHEA:15761]
Step 2 of 5: aspartate-semialdehyde dehydrogenase (EC 1.2.1.11). Genes: asd (FKV25_08160, A0A508AED9)
  L-aspartate 4-semialdehyde + phosphate + NADP(+) = 4-phospho-L-aspartate + NADPH + H(+) [RHEA:24284]
Step 3 of 5: homoserine dehydrogenase (EC 1.1.1.3). Genes: FKV25_04595 (A0A508AMH1)
  L-homoserine + NAD(+) = L-aspartate 4-semialdehyde + NADH + H(+) [RHEA:15757]
  L-homoserine + NADP(+) = L-aspartate 4-semialdehyde + NADPH + H(+) [RHEA:15761]
Step 4 of 5: homoserine kinase (EC 2.7.1.39). Genes: thrB (FKV25_00205, A0A508AS09)
  L-homoserine + ATP = O-phospho-L-homoserine + ADP + H(+) [RHEA:13985]

Not placed at a step:
Other members. Genes: FKV25_00980 (A0A508ASW7)
